MapMan bin: RNA processing > organelle machinery > pre-mRNA splicing > mitochondrial RNA splicing > group-II intron splicing > trans-splicing factor (OTP43)
Species: Sequoiadendron giganteum
Database: MapMan bin assignment (PLAZA 5.0)
Identifier: 16.11.4.2.1.6
Parent bin: RNA processing > organelle machinery > pre-mRNA splicing > mitochondrial RNA splicing > group-II intron splicing

Genes assigned to this bin (1):
- SEGI_30418
